L-tryptophan biosynthesis in Mycobacteroides stephanolepidis

Class: Amino-acid biosynthesis. Proteins placed by automatic annotation (unreviewed entries).

Sub-pathway: L-tryptophan from chorismate
Step 1 of 5: anthranilate synthase (EC 4.1.3.27). Genes: trpE (MSTE_02579, A0A1Z4EY67)
  chorismate + L-glutamine = anthranilate + pyruvate + L-glutamate + H(+) [RHEA:21732]
Step 2 of 5: anthranilate phosphoribosyltransferase (EC 2.4.2.18). Genes: trpD (MSTE_01906, A0A1Z4EW89)
  N-(5-phospho-beta-D-ribosyl)anthranilate + diphosphate = 5-phospho-alpha-D-ribose 1-diphosphate + anthranilate [RHEA:11768]
Step 3 of 5: phosphoribosylanthranilate isomerase (EC 5.3.1.24); 1-(5-phosphoribosyl)-5-[(5-phosphoribosylamino)methylideneamino]imidazole-4-carboxamide isomerase (EC 5.3.1.16). Genes: priA_1 (MSTE_02589, A0A1Z4EY74)
  N-(5-phospho-beta-D-ribosyl)anthranilate = 1-(2-carboxyphenylamino)-1-deoxy-D-ribulose 5-phosphate [RHEA:21540]
  1-(5-phospho-beta-D-ribosyl)-5-[(5-phospho-beta-D-ribosylamino)methylideneamino]imidazole-4-carboxamide = 5-[(5-phospho-1-deoxy-D-ribulos-1-ylimino)methylamino]-1-(5-phospho-beta-D-ribosyl)imidazole-4-carboxamide [RHEA:15469]
Step 4 of 5: indole-3-glycerol-phosphate synthase (EC 4.1.1.48). Genes: trpC (MSTE_02577, A0A1Z4EY42)
  1-(2-carboxyphenylamino)-1-deoxy-D-ribulose 5-phosphate + H(+) = (1S,2R)-1-C-(indol-3-yl)glycerol 3-phosphate + CO2 + H2O [RHEA:23476]
Step 5 of 5: tryptophan synthase (EC 4.2.1.20). Genes: trpB (MSTE_02576, A0A1Z4EY41), trpA (MSTE_02575, A0A1Z4EY57)
  (1S,2R)-1-C-(indol-3-yl)glycerol 3-phosphate + L-serine = D-glyceraldehyde 3-phosphate + L-tryptophan + H2O [RHEA:10532]
